Organism: Thermocrinis albus DSM 14484. Proteins placed by automatic annotation (unreviewed entries).

Sub-pathway: (R)-pantoate from 3-methyl-2-oxobutanoate
Step 1 of 2: 3-methyl-2-oxobutanoate hydroxymethyltransferase (EC 2.1.2.11). Genes: panB (Thal_0110, D3SNL0)
  (6R)-5,10-methylene-5,6,7,8-tetrahydrofolate + 3-methyl-2-oxobutanoate + H2O = 2-dehydropantoate + (6S)-5,6,7,8-tetrahydrofolate [RHEA:11824]

Sub-pathway: beta-alanine from L-aspartate
Step 1 of 1: aspartate 1-decarboxylase (EC 4.1.1.11). Genes: panD (Thal_0687, D3SQ83)
  L-aspartate + H(+) = beta-alanine + CO2 [RHEA:19497]

Sub-pathway: (R)-pantothenate from (R)-pantoate and beta-alanine
Step 1 of 1: pantoate--beta-alanine ligase (AMP-forming) (EC 6.3.2.1). Genes: panC (Thal_1265, D3SMB7)
  (R)-pantoate + beta-alanine + ATP = (R)-pantothenate + AMP + diphosphate + H(+) [RHEA:10912]

Pathway: (R)-pantothenate biosynthesis (cofactor biosynthesis) in Thermocrinis albus DSM 14484.
